Protein lipoylation via endogenous pathway in Lysobacter silvisoli

Class: Protein modification. Proteins placed by automatic annotation (unreviewed entries).

Sub-pathway: protein N(6)-(lipoyl)lysine from octanoyl-[acyl-carrier-protein]
Step 1 of 2: lipoyl(octanoyl) transferase (EC 2.3.1.181). Genes: lipB (DX914_13980, A0A371K112)
  octanoyl-[ACP] + L-lysyl-[protein] = N(6)-octanoyl-L-lysyl-[protein] + holo-[ACP] + H(+) [RHEA:17665]
Step 2 of 2: lipoyl synthase (EC 2.8.1.8). Genes: lipA (DX914_13975, A0A371K0G5)
  [[Fe-S] cluster scaffold protein carrying a second [4Fe-4S](2+) cluster] + N(6)-octanoyl-L-lysyl-[protein] + 2 oxidized [2Fe-2S]-[ferredoxin] + 2 S-adenosyl-L-methionine + 4 H(+) = [[Fe-S] cluster scaffold protein] + N(6)-[(R)-dihydrolipoyl]-L-lysyl-[protein] + 4 Fe(3+) + 2 hydrogen sulfide + 2 5'-deoxyadenosine + 2 L-methionine + 2 reduced [2Fe-2S]-[ferredoxin] [RHEA:16585]
